# Biofilm formation - Pseudomonas aeruginosa - Pseudomonas putida DOT-T1E
KEGG pathway ppx02025
Organism: Pseudomonas putida DOT-T1E (Prokaryotes > Bacteria > other Gammaproteobacteria > Pseudomonas)
The steps and any description are KEGG's general ones. This genome's genes are matched to them by orthology.
Class: Cellular Processes > Cellular community - prokaryotes

Surface colonization and subsequent biofilm formation and development provide numerous advantages to microorganisms. The main key actors relevant in the regulation of biofilm formation by Pseudomonas aeruginosa include cAMP/Vfr signaling, quorum sensing (QS) systems, Gac/Rsm pathway, and c-di-GMP signaling. cAMP/Vfr signaling regulates the transcription of hundreds of genes encoding diverse virulence factors, including the type 2 secretion system and type 3 secretion system and their associated toxins, type IV pili, and flagella. It is demonstrated that the accumulation of cAMP inhibits the attachment phase of biofilm formation. The QS systems are arranged hierarchically with the las system positively regulating both the rhl and PQS systems. These three QS systems are involved in the regulation of virulence factor production, biofilm maturation, and motility phenotypes. GacS/GacA two-component system is promoting the expression of two small regulatory RNAs, RsmY and RsmZ, which sequester the translational repressor RsmA. Titration of RsmA induces the production of sessile and biofilm determinants, whereas free RsmA leads to a planktonic and more virulent lifestyle. c-di-GMP is a ubiquitous bacterial second messenger. Synthesis and degradation of c-di-GMP is facilitated by diguanylate cyclases (DGC) and phosphodiesterases (PDE). High intracellular levels of c-di-GMP evoke the processes leading to the production of biofilm matrix, while a decrease in its level causes an increase in cell motility and transition into the planktonic forms of growth.

[Interactions and regulation (reference wiring, genes placed by orthology)]
  The complex of T1E_1120 [chpC] + pilI + pilJ + T1E_1119 [chpA] activates pilH and pilG by phosphorylation.
  vfr represses expression of ntrC.
  dhkJ activates T1E_2328 [hptB] by phosphorylation.
  T1E_2328 [hptB] activates T1E_2329 [hsbR] by phosphorylation.
  T1E_2329 [hsbR] inhibits T1E_2330 [hsbA] by phosphorylation.
  T1E_2330 [hsbA] inhibits T1E_5093 [flgM].
  T1E_5093 [flgM] inhibits fliA.
  fliA indirectly activates T1E_5794 [rsmY].
  T1E_5794 [rsmY] inhibits csrA-2/T1E_3894 [csrA]/T1E_1472 [csrA].
  csrA-2/T1E_3894 [csrA]/T1E_1472 [csrA] represses expression of ompA group (ompA, hcpC, clpB5, T1E_2449 [impM], T1E_0408 [impL], T1E_0057 [impL], T1E_2450 [impL], T1E_0047 [impJ], T1E_0418 [impJ], T1E_2452 [impJ], T1E_2446 [impA], T1E_0054 [impB], T1E_0411 [impB], T1E_2459 [impB], T1E_0053 [impC], T1E_0412 [impC], T1E_2458 [impC], T1E_2447 [hcp], T1E_0050 [impH], T1E_0415 [impH], T1E_2455 [impH]) and algA/T1E_3156 [algA]/T1E_0593 [pslH].
  luxQ activates T1E_2328 [hptB] by phosphorylation.
  T1E_2668 [two-component system, sensor histidine kinase] activates T1E_2328 [hptB] by phosphorylation.
  T1E_4928 [ladS] activates lemA.
  lemA activates repB/T1E_2676 [uvrY] by phosphorylation.
  repB/T1E_2676 [uvrY] induces expression of T1E_5794 [rsmY] and T1E_5832 [rsmZ].
  T1E_5832 [rsmZ] inhibits csrA-2/T1E_3894 [csrA]/T1E_1472 [csrA].
  The complex of T1E_2864 [wspA] + T1E_2865 [wspB]/T1E_2867 [wspD] + frzE activates T1E_2870 [wspR] and T1E_2869 [wspF] by phosphorylation.
  T1E_2869 [wspF] inhibits T1E_2864 [wspA].
  T1E_3703 [retS] inhibits lemA.
  3',5'-Cyclic diGMP activates T1E_3166 [alg44].
  3',5'-Cyclic diGMP inhibits ntrC.
  ntrC represses expression of algA/T1E_3156 [algA]/T1E_0593 [pslH].

[Genes]
  pilJ (T1E_1117): Protein pilJ [K02660]
  pilI (T1E_1116): putative CheW protein [K02659]
  T1E_1119: CheA signal transduction histidine kinase [K06596]
  T1E_1120: CheW domain-containing protein [K06598]
  pilH (T1E_1115): response regulator receiver protein [K02658]
  pilG (T1E_1114): response regulator receiver protein [K02657]
  icc (T1E_1194): icc protein [K03651; EC 3.1.4.53]
  vfr (T1E_5225): cAMP-regulatory protein [K10914]
  ntrC (T1E_2339): sigma54 specific transcriptional regulator, Fis [K10941]
  trpE (T1E_2136): Anthranilate synthase component 1 [K01657; EC 4.1.3.27]
  trpG (T1E_5221): anthranilate synthase component II [K01658; EC 4.1.3.27]
  lemA (T1E_3671): Sensor protein gacS [K07678; EC 2.7.13.3]
  T1E_4928: integral membrane sensor signal transduction [K20971]
  T1E_3703: integral membrane sensor hybrid histidine kinase [K20972]
  repB (T1E_0041): DNA-binding response regulator GacA [K07689]
  T1E_2676: two component LuxR family transcriptional regula [K07689]
  T1E_5794: RsmY RNA family [K20969]
  T1E_5832: PrrB/RsmZ RNA family [K20970]
  T1E_3894: carbon storage regulator, CsrA [K03563]
  T1E_1472: Carbon storage regulator-like protein [K03563]
  csrA-2 (T1E_2398): Carbon storage regulator -like protein [K03563]
  dhkJ (T1E_1489): histidine kinase [K20973; EC 2.7.13.3]
  luxQ (T1E_2381): integral membrane sensor hybrid histidine kinase [K20974; EC 2.7.13.3]
  T1E_2668: PAS/PAC sensor hybrid histidine kinase [K20975; EC 2.7.13.3]
  T1E_2328: Hpt protein [K20976]
  T1E_2329: hypothetical protein [K20977]
  T1E_2330: anti-sigma-factor antagonist [K20978]
  T1E_5093: anti-sigma-28 factor, FlgM [K02398]
  fliA (T1E_2421): flagellar biosynthesis sigma factor [K02405]
  T1E_2449: hypothetical protein [K11890]
  T1E_0408: ImcF domain-containing protein [K11891]
  T1E_0057: hypothetical protein [K11891]
  ompA (T1E_2448): OmpA domain-containing protein [K11891]
  T1E_2450: ImcF domain-containing protein [K11891]
  T1E_0047: hypothetical protein [K11893]
  T1E_0418: hypothetical protein [K11893]
  T1E_2452: hypothetical protein [K11893]
  T1E_2446: hypothetical protein [K11902]
  T1E_0054: hypothetical protein [K11901]
  T1E_0411: hypothetical protein [K11901]
  T1E_2459: hypothetical protein [K11901]
  T1E_0053: hypothetical protein [K11900]
  T1E_0412: hypothetical protein [K11900]
  T1E_2458: hypothetical protein [K11900]
  T1E_2447: hypothetical protein [K11903]
  hcpC (T1E_2490): hcp protein [K11903]
  T1E_0050: hypothetical protein [K11895]
  T1E_0415: hypothetical protein [K11895]
  T1E_2455: hypothetical protein [K11895]
  clpB5 (T1E_2454): Chaperone protein clpB [K11907]
  T1E_2864: methyl-accepting chemotaxis sensory transducer [K13487]
  frzE (T1E_2868): CheA signal transduction histidine kinase [K13490]
  T1E_2865: CheW domain-containing protein [K13488]
  T1E_2867: putative CheW protein [K13489]
  T1E_2869: Chemotaxis response regulator protein-glutamate [K13491; EC 3.1.1.61]
  T1E_2870: response regulator receiver modulated [K11444; EC 2.7.7.65]
  yfiN (T1E_0846): diguanylate cyclase [K21021; EC 2.7.7.65]
  T1E_2280: putative signaling protein [K21023; EC 2.7.7.65]
  T1E_1924: diguanylate cyclase/phosphodiesterase [K21024; EC 3.1.4.52]
  T1E_3156: mannose-1-phosphate guanylyltransferase [K16011; EC 2.7.7.13, 5.3.1.8]
  algA (T1E_3026): mannose-6-phosphate [K16011; EC 2.7.7.13, 5.3.1.8]
  T1E_0593: glycosyl transferase, putative [K21001]
  T1E_3166: Alginate biosynthesis protein alg44 [K19291; EC 2.4.1.33]

[Compounds on the reference map, across all species]
GTP; 3',5'-Cyclic AMP; N-Butyryl-L-homoserine lactone; 2-Heptyl-3-hydroxy-quinolone; 3',5'-Cyclic diGMP; 5'-Phosphoguanylyl(3'->5')guanosine; 2-Heptyl-4(1H)-quinolone; N-3-Oxo-dodecanoyl-L-homoserine lactone

[Related pathways]
  Quorum sensing; Flagellar assembly; Bacterial secretion system
